# Lipid metabolism > lipid trafficking > endoplasmic reticulum-plastid lipid transfer > phospholipid transverse translocation

Organism: Brassica napus
Source: MapMan bin assignment (PLAZA 5.0)

Lipid metabolism > lipid trafficking > endoplasmic reticulum-plastid lipid transfer > phospholipid transverse translocation > ALA-ALIS flippase complex (53):
A06p47370, A10p31200, C01p36520, A07p35110, A07p12700, C07p34440, C07p18890, C09p28240, C08p46710, C02p52190, C05p55170, A06p08540, C09p71820, C03p92200, C06p15770, A07p24060, A07p27130, C08p44510, A05p17690, C02p44780, C06p41160, C02p30180, A09p60910, C04p26310, A09p60350,
A08p00010, C08p43840, C03p02330, C06p37410, A03p66120, A02p33930, A09p63220, C07p26900, A06p40840, A09p22110, A08p01040, A07p31840, A06p42680, C05p53820, A05p36720, C07p37040, A03p01970, A03p37780, A01p28860, A02p18150, A09p65080, C06p47010, C05p10140, C08p48920, A07p38860,
C06p29870, C03p45850, C07p29310

Lipid metabolism > lipid trafficking > endoplasmic reticulum-plastid lipid transfer > phospholipid transverse translocation > phospholipid scramblase (2):
- A03p44540
- C03p55340

Identifier: 5.8.2.1
Parent bin: Lipid metabolism > lipid trafficking > endoplasmic reticulum-plastid lipid transfer
Child terms with annotated genes: Lipid metabolism > lipid trafficking > endoplasmic reticulum-plastid lipid transfer > phospholipid transverse translocation > ALA-ALIS flippase complex (53); Lipid metabolism > lipid trafficking > endoplasmic reticulum-plastid lipid transfer > phospholipid transverse translocation > phospholipid scramblase (2)
